FMN biosynthesis in Moraxella pluranimalium

Class: Cofactor biosynthesis. Proteins placed by automatic annotation (unreviewed entries).

Sub-pathway: FMN from riboflavin (ATP route)
Step 1 of 1: riboflavin kinase (EC 2.7.1.26); FAD synthase (EC 2.7.7.2). Genes: B0680_01435 (A0A1T0CT60)
  riboflavin + ATP = FMN + ADP + H(+) [RHEA:14357]
  FMN + ATP + H(+) = FAD + diphosphate [RHEA:17237]
